Pathway: Other glycan degradation - Bacteroidales bacterium CF
KEGG pathway bacc00511
Organism: Bacteroidales bacterium CF (Prokaryotes > Bacteria > Bacteroidota > unclassified Bacteroidales)
Genes are placed on KEGG's reference pathway by orthology. The organism may not use every step.
Class: Metabolism > Glycan biosynthesis and metabolism

[Genes]
* nahA (BRDCF_p12): Beta-hexosaminidase [K12373; EC 3.2.1.52]
* BRDCF_p1855: Beta-hexosaminidase [K12373; EC 3.2.1.52]
* BRDCF_p1441: Beta-hexosaminidase [K12373; EC 3.2.1.52]
* ybgG (BRDCF_p1422): Alpha-Mannosidase [K01191; EC 3.2.1.24]
